A KEGG organism pathway
Organism: Helicobacter heilmannii (Prokaryotes > Bacteria > Campylobacterota > Helicobacter)
Derived from the reference map by orthology, which does not show that the pathway is active here.

[Reaction sequence 1]
(1) Phosphatidate => CDP-diacylglycerol. CTP + Phosphatidate <=> Diphosphate + CDP-diacylglycerol (R01799, EC 2.7.7.41). Catalysed by phosphatidate cytidylyltransferase: BN341_15880.
(2) CDP-diacylglycerol => Phosphatidylserine. CDP-diacylglycerol + L-Serine <=> CMP + Phosphatidylserine (R01800, EC 2.7.8.8). Catalysed by CDP-diacylglycerol---serine O-phosphatidyltransferase: BN341_13680.
(3) Phosphatidylserine => Phosphatidylethanolamine. Phosphatidylserine <=> Phosphatidylethanolamine + CO2 (R02055, EC 4.1.1.65). Catalysed by phosphatidylserine decarboxylase: BN341_10540.

[Further reactions]
- Phosphatidylcholine => 1-Acyl-sn-glycero-3-phosphocholine. Phosphatidylcholine + H2O <=> 1-Acyl-sn-glycero-3-phosphocholine + Fatty acid (R01315, EC 3.1.1.4). Catalysed by phospholipase A1/A2: BN341_11060, BN341_11090.
- Phosphatidylcholine => 2-Acyl-sn-glycero-3-phosphocholine. Phosphatidylcholine + H2O <=> 2-Acyl-sn-glycero-3-phosphocholine + Fatty acid (R01316, EC 3.1.1.32). Catalysed by phospholipase A1/A2: BN341_11060, BN341_11090.
- sn-Glycerol 3-phosphate <=> Glycerone phosphate. sn-Glycerol 3-phosphate + NAD+ <=> Glycerone phosphate + NADH + H+ (R00842, EC 1.1.1.94). Catalysed by glycerol-3-phosphate dehydrogenase (NAD(P)+): BN341_17440.
- 1-Acyl-sn-glycerol 3-phosphate => Phosphatidate. Phosphatidate + CoA <=> 1-Acyl-sn-glycerol 3-phosphate + Acyl-CoA (R02241, EC 2.3.1.51). Catalysed by 1-acyl-sn-glycerol-3-phosphate acyltransferase: BN341_1510.
- sn-Glycerol 3-phosphate <=> Glycerone phosphate. sn-Glycerol 3-phosphate + NADP+ <=> Glycerone phosphate + NADPH + H+ (R00844, EC 1.1.1.94). Catalysed by glycerol-3-phosphate dehydrogenase (NAD(P)+): BN341_17440.
- sn-Glycerol 3-phosphate => 1-Acyl-sn-glycerol 3-phosphate. Acyl phosphate + sn-Glycerol 3-phosphate <=> 1-Acyl-sn-glycerol 3-phosphate + Orthophosphate (R12241, EC 2.3.1.275). Catalysed by acyl phosphate:glycerol-3-phosphate acyltransferase: BN341_13230.
- Phosphatidylserine => 2-Acyl-sn-glycero-3-phosphoserine. Phosphatidylserine + H2O <=> 2-Acyl-sn-glycero-3-phosphoserine + Fatty acid (R04034, EC 3.1.1.32). Catalysed by phospholipase A1/A2: BN341_11060, BN341_11090.
- Phosphatidylethanolamine => 1-Acyl-sn-glycero-3-phosphoethanolamine. Phosphatidylethanolamine + H2O <=> 1-Acyl-sn-glycero-3-phosphoethanolamine + Fatty acid (R02053, EC 3.1.1.4). Catalysed by phospholipase A1/A2: BN341_11060, BN341_11090.
- Phosphatidylethanolamine => 2-Acyl-sn-glycero-3-phosphoethanolamine. Phosphatidylethanolamine + H2O <=> 2-Acyl-sn-glycero-3-phosphoethanolamine + Fatty acid (R02054, EC 3.1.1.32). Catalysed by phospholipase A1/A2: BN341_11060, BN341_11090.
- CDP-diacylglycerol => Phosphatidylglycerophosphate. CDP-diacylglycerol + sn-Glycerol 3-phosphate <=> CMP + Phosphatidylglycerophosphate (R01801, EC 2.7.8.5). Catalysed by CDP-diacylglycerol---glycerol-3-phosphate 3-phosphatidyltransferase: BN341_13830.
- Phosphatidylglycerol => Cardiolipin. Phosphatidylglycerol + Phosphatidylethanolamine <=> Cardiolipin + Ethanolamine (R11062, EC 2.7.8.-). Catalysed by cardiolipin synthase C: BN341_10040.

[Other genes on the map]
- BN341_11640: Phosphatidylglycerophosphatase

Name of this pathway: Glycerophospholipid metabolism - Helicobacter heilmannii
KEGG pathway hhm00564
Class: Metabolism > Lipid metabolism

[Modules complete in this genome]
- Phosphatidylethanolamine (PE) biosynthesis, PA => PS => PE (M00093)
